Pathway: Drug metabolism - other enzymes - Myotis lucifugus (little brown bat)
KEGG pathway mlf00983
Organism: Myotis lucifugus (little brown bat) (Eukaryotes > Animals > Mammals > Chiroptera)
The steps and any description are KEGG's general ones. This genome's genes are matched to them by orthology.
Class: Metabolism > Xenobiotics biodegradation and metabolism

## Reactions
Capecitabine (JAN/USP/INN) => 5'-Deoxy-5-fluorocytidine. Capecitabine + H2O <=> 5'-Deoxy-5-fluorocytidine + 1-Pentanol + CO2 (R08220, EC 3.1.1.1). Catalysed by carboxylesterase 1: 102417797, 102418428.
5'-Deoxy-5-fluorocytidine => Doxifluridine (JP19/INN). 5'-Deoxy-5-fluorocytidine + H2O <=> 5'-Deoxy-5-fluorouridine + Ammonia (R08221, EC 3.5.4.5). Catalysed by cytidine deaminase: CDA (102433068).
Doxifluridine (JP19/INN) => Fluorouracil (JP19/USP/INN). 5'-Deoxy-5-fluorouridine + Orthophosphate <=> 5-FU + 5-Deoxyribose-1-phosphate (R08222, EC 2.4.2.4). Catalysed by thymidine phosphorylase: TYMP (102425315).
Fluorouracil (JP19/USP/INN) => 5,6-Dihydro-5-fluorouracil. 5-FU + NADPH + H+ <=> 5,6-Dihydro-5-fluorouracil + NADP+ (R08226, EC 1.3.1.2). Catalysed by dihydropyrimidine dehydrogenase (NADP+): 102434586.
5,6-Dihydro-5-fluorouracil => alpha-Fluoro-beta-ureidopropionic acid. 5,6-Dihydro-5-fluorouracil + H2O <=> alpha-Fluoro-beta-ureidopropionic acid (R08227, EC 3.5.2.2). Catalysed by dihydropyrimidinase: DPYS (102418677).
alpha-Fluoro-beta-ureidopropionic acid => alpha-Fluoro-beta-alanine. alpha-Fluoro-beta-ureidopropionic acid + H2O <=> alpha-Fluoro-beta-alanine + CO2 + Ammonia (R08228, EC 3.5.1.6). Catalysed by beta-ureidopropionase: UPB1 (102427625).
Fluorouracil (JP19/USP/INN) <=> 5-Fluorouridine. 5-FU + alpha-D-Ribose 1-phosphate <=> 5-Fluorouridine + Orthophosphate (R08229, EC 2.4.2.3). Catalysed by uridine phosphorylase: UPP2 (102434342).
5-Fluorouridine => 5-Fluorouridine monophosphate. 5-Fluorouridine + ATP <=> 5-Fluorouridine monophosphate + ADP (R08232, EC 2.7.1.48). Catalysed by uridine kinase: 102417227, UCK2 (102428854), UCKL1 (111822964).
5-Fluorouridine monophosphate => 5-Fluorouridine diphosphate. ATP + 5-Fluorouridine monophosphate <=> ADP + 5-Fluorouridine diphosphate (R11891, EC 2.7.4.14). Catalysed by UMP-CMP kinase: CMPK1 (102434801).
5-Fluorouridine diphosphate => 5-Fluorodeoxyuridine diphosphate. 5-Fluorodeoxyuridine diphosphate + Thioredoxin disulfide + H2O <=> 5-Fluorouridine diphosphate + Thioredoxin (R11893, EC 1.17.4.1). Catalysed by ribonucleoside-diphosphate reductase subunit M1: RRM1 (102423105); ribonucleoside-diphosphate reductase subunit M2: RRM2B (102418042), RRM2 (102426860).
5-Fluorodeoxyuridine diphosphate => 5-Fluorodeoxyuridine triphosphate. ATP + 5-Fluorodeoxyuridine diphosphate <=> ADP + 5-Fluorodeoxyuridine triphosphate (R11895, EC 2.7.4.6). Catalysed by nucleoside-diphosphate kinase: NME4 (102420296), 102421724, NME7 (102428823), 102433716, NME3 (102441047), 106699533.
5-Fluorodeoxyuridine triphosphate => 5-Fluorodeoxyuridine monophosphate. 5-Fluorodeoxyuridine triphosphate + H2O <=> 5-Fluorodeoxyuridine monophosphate + Diphosphate (R11896, EC 3.6.1.23). Catalysed by dUTP diphosphatase: DUT (102423556), 102442995.
5-Fluorodeoxyuridine monophosphate => 5-Fluorodeoxyuridine diphosphate. ATP + 5-Fluorodeoxyuridine monophosphate <=> ADP + 5-Fluorodeoxyuridine diphosphate (R11892, EC 2.7.4.14). Catalysed by UMP-CMP kinase: CMPK1.
5-Fluorouridine diphosphate => 5-Fluorouridine triphosphate. ATP + 5-Fluorouridine diphosphate <=> ADP + 5-Fluorouridine triphosphate (R11894, EC 2.7.4.6). Catalysed by nucleoside-diphosphate kinase: NME4, 102421724, NME7, 102433716, NME3, 106699533.
Fluorouracil (JP19/USP/INN) <=> Floxuridine (USP/INN). 5-FU + 2-Deoxy-D-ribose 1-phosphate <=> 5-Fluorodeoxyuridine + Orthophosphate (R08230, EC 2.4.2.4). Catalysed by thymidine phosphorylase: TYMP.
Floxuridine (USP/INN) => 5-Fluorodeoxyuridine monophosphate. 5-Fluorodeoxyuridine + ATP <=> 5-Fluorodeoxyuridine monophosphate + ADP (R08233, EC 2.7.1.21). Catalysed by thymidine kinase: TK2 (102428100), TK1 (102440174).
Fluorouracil (JP19/USP/INN) => 5-Fluorouridine monophosphate. 5-FU + 5-Phospho-alpha-D-ribose 1-diphosphate <=> 5-Fluorouridine monophosphate + Diphosphate (R08231, EC 2.4.2.10). Catalysed by uridine monophosphate synthetase: UMPS (102441945).
Mercaptopurine (INN) => 6-Thiourate. 6-Mercaptopurine + 2 H2O + 2 Oxygen <=> 6-Thiourate + 2 Hydrogen peroxide (R08235, EC 1.17.3.2). Catalysed by xanthine dehydrogenase/oxidase: XDH (102441222).
Mercaptopurine (INN) => 6-Methylmercaptopurine. 6-Mercaptopurine + S-Adenosyl-L-methionine <=> 6-Methylmercaptopurine + S-Adenosyl-L-homocysteine (R08236, EC 2.1.1.67). Catalysed by thiopurine S-methyltransferase: TPMT (102417017).
6-Methylmercaptopurine => 6-Methylthiopurine 5'-monophosphate ribonucleotide. 6-Methylmercaptopurine + 5-Phospho-alpha-D-ribose 1-diphosphate <=> 6-Methylthiopurine 5'-monophosphate ribonucleotide + Diphosphate (R08238, EC 2.4.2.8). Catalysed by hypoxanthine phosphoribosyltransferase: HPRT1 (102441052).
Mercaptopurine (INN) => 6-Thioinosine-5'-monophosphate. 6-Mercaptopurine + 5-Phospho-alpha-D-ribose 1-diphosphate <=> 6-Thioinosine-5'-monophosphate + Diphosphate (R08237, EC 2.4.2.8). Catalysed by hypoxanthine phosphoribosyltransferase: HPRT1.
6-Thioinosine-5'-monophosphate => 6-Methylthiopurine 5'-monophosphate ribonucleotide. 6-Thioinosine-5'-monophosphate + S-Adenosyl-L-methionine <=> 6-Methylthiopurine 5'-monophosphate ribonucleotide + S-Adenosyl-L-homocysteine (R08239, EC 2.1.1.67). Catalysed by thiopurine S-methyltransferase: TPMT.
6-Thioinosine-5'-monophosphate => 6-Thioxanthine 5'-monophosphate. 6-Thioinosine-5'-monophosphate + NAD+ + H2O <=> 6-Thioxanthine 5'-monophosphate + NADH + H+ (R08240, EC 1.1.1.205). Catalysed by IMP dehydrogenase: IMPDH1 (102433130), IMPDH2 (102435303).
6-Thioxanthine 5'-monophosphate => 6-Thioguanosine monophosphate. 6-Thioxanthine 5'-monophosphate + ATP + L-Glutamine + H2O <=> 6-Thioguanosine monophosphate + AMP + Diphosphate + L-Glutamate (R08244, EC 6.3.5.2). Catalysed by GMP synthase (glutamine-hydrolysing): GMPS (102438313).
6-Thioguanosine monophosphate => 6-Methylthioguanosine monophosphate. 6-Thioguanosine monophosphate + S-Adenosyl-L-methionine <=> 6-Methylthioguanosine monophosphate + S-Adenosyl-L-homocysteine (R08246, EC 2.1.1.67). Catalysed by thiopurine S-methyltransferase: TPMT.
6-Mercaptopurine ribonucleoside triphosphate => 6-Thioinosine-5'-monophosphate. 6-Mercaptopurine ribonucleoside triphosphate + H2O <=> 6-Thioinosine-5'-monophosphate + Diphosphate (R08243, EC 3.6.1.66). Catalysed by XTP/dITP diphosphohydrolase: ITPA (102435752).
Tioguanine (INN) => 6-Thioguanosine monophosphate. Thioguanine + 5-Phospho-alpha-D-ribose 1-diphosphate <=> 6-Thioguanosine monophosphate + Diphosphate (R08245, EC 2.4.2.8). Catalysed by hypoxanthine phosphoribosyltransferase: HPRT1.
Isoniazid (JP19/USP/INN) => N-Acetylisoniazid. Acetyl-CoA + Isoniazid <=> CoA + N-Acetylisoniazid (R08248, EC 2.3.1.5). Catalysed by arylamine N-acetyltransferase: 102423110, 102423981, 102426077, 102432866, 102433484, 102433788.
N-Acetylisoniazid => Isonicotinic acid + Acetylhydrazine. N-Acetylisoniazid + H2O <=> Acetylhydrazine + Isonicotinic acid (R08249, EC 3.1.1.1). Catalysed by carboxylesterase 1: 102417797, 102418428.
Acetylhydrazine => N,N'-Diacetylhydrazine. Acetyl-CoA + Acetylhydrazine <=> CoA + N,N'-Diacetylhydrazine (R08250, EC 2.3.1.5). Catalysed by arylamine N-acetyltransferase: 102423110, 102423981, 102426077, 102432866, 102433484, 102433788.
Hydrazine => Acetylhydrazine. Acetyl-CoA + Hydrazine <=> CoA + Acetylhydrazine (R11902, EC 2.3.1.5). Catalysed by arylamine N-acetyltransferase: 102423110, 102423981, 102426077, 102432866, 102433484, 102433788.
Acetylhydrazine => Hepatotoxins. Acetylhydrazine + NADPH + H+ + Oxygen <=> Hepatotoxins + NADP+ + H2O (R11904, EC 1.14.14.-). Catalysed by cytochrome P450 family 2 subfamily E1: 102427162.
Hepatotoxins => R-S-Glutathione. Hepatotoxins + Glutathione <=> R-S-Glutathione (R11905, EC 2.5.1.18). Catalysed by glutathione S-transferase: MGST2 (102421114), GSTO1 (102424420), 102424733, MGST3 (102427201), GSTM3 (102429409), 102430222, 102430427, 102430748, 102431070, 102431879, 102432189, 102432511, 102432817, 102438019, MGST1 (102441472), 102441519, 106695855; glutathione S-transferase P: GSTP1 (102426861).
Isoniazid (JP19/USP/INN) => Hydrazine + Isonicotinic acid. Isoniazid + H2O <=> Isonicotinic acid + Hydrazine (R08251, EC 3.1.1.1). Catalysed by carboxylesterase 1: 102417797, 102418428.
Irinotecan (INN) => SN-38. Irinotecan + H2O <=> SN-38 + 1,4'-Bipiperidine-1'-carboxylic acid (R08255, EC 3.1.1.1). Catalysed by carboxylesterase 1: 102417797, 102418428.
SN-38 => SN38 glucuronide. SN-38 + UDP-glucuronate <=> SN38 glucuronide + UDP (R08259, EC 2.4.1.17). Catalysed by glucuronosyltransferase: 102423273, 102440452, 102440644, 102440960, 102441268, 102441782, 102441787, 102442302, 102442620, 111823445, 111828057.
SN38 glucuronide => SN-38. SN38 glucuronide + H2O <=> SN-38 + D-Glucuronate (R08260, EC 3.2.1.31). Catalysed by beta-glucuronidase: GUSB (102424280).
NPC => SN-38. NPC + H2O <=> SN-38 + 4-Amino-1-piperidinecarboxylic acid (R08258, EC 3.1.1.1). Catalysed by carboxylesterase 1: 102417797, 102418428.
Isoniazid (JP19/USP/INN) => Isonicotinoyl radical. Isoniazid + Hydrogen peroxide <=> Isonicotinoyl radical + Diimine + 2 H2O (R11906, EC 1.11.2.2). Catalysed by myeloperoxidase: MPO (102433380).
